Vesicle trafficking > retrograde trafficking > protein cargo receptor activities > cargo receptor (PDI-C)
Physcomitrium patens, MapMan bin assignment (MapMan store resource 542)

Identifier: 22.2.2.3
Parent bin: Vesicle trafficking > retrograde trafficking > protein cargo receptor activities

Genes assigned to this bin (1):
- pp3c14_18940v3.1
